Nicotinate and nicotinamide metabolism - Macrococcus bovicus
KEGG pathway mboc00760
Organism: Macrococcus bovicus (Prokaryotes > Bacteria > Bacilli > Macrococcus)
Projected from a reference pathway through KEGG orthologs, so not all of it need apply to this organism.
Only part of this genome's gene assignments is listed here.
Class: Metabolism > Metabolism of cofactors and vitamins

NAD biosynthesis, aspartate => quinolinate => NAD (module M00115, partly present):
(1) L-Aspartate => Iminoaspartate. Reaction R00481 or R07410 or R07407.
(2) Iminoaspartate => Quinolinate. Quinolinate + 2 H2O + Orthophosphate <=> Iminoaspartate + Glycerone phosphate (R04292, EC 2.5.1.72). Catalysed by quinolinate synthase: nadA (QSV55_09015).
(3) Quinolinate => Nicotinate D-ribonucleotide. Nicotinate D-ribonucleotide + Diphosphate + CO2 <=> Quinolinate + 5-Phospho-alpha-D-ribose 1-diphosphate (R03348, EC 2.4.2.19). Catalysed by nicotinate-nucleotide pyrophosphorylase (carboxylating): nadC (QSV55_09020).
(4) Nicotinate D-ribonucleotide <=> Deamino-NAD+. ATP + Nicotinate D-ribonucleotide <=> Diphosphate + Deamino-NAD+ (R03005, EC 2.7.7.18). Catalysed by nicotinate-nucleotide adenylyltransferase: nadD (QSV55_06760).
(5) Deamino-NAD+ => NAD+. ATP + Deamino-NAD+ + Ammonia <=> AMP + Diphosphate + NAD+ (R00189, EC 6.3.1.5). Catalysed by NAD+ synthase: nadE (QSV55_09520).

Further reactions:
  Succinate semialdehyde => Succinate. Succinate semialdehyde + NAD+ + H2O <=> Succinate + NADH + H+ (R00713, EC 1.2.1.16). Catalysed by succinate-semialdehyde dehydrogenase / glutarate-semialdehyde dehydrogenase: QSV55_01225.
  Succinate semialdehyde => Succinate. Succinate semialdehyde + NADP+ + H2O <=> Succinate + NADPH + H+ (R00714, EC 1.2.1.16, 1.2.1.79). Catalysed by succinate-semialdehyde dehydrogenase / glutarate-semialdehyde dehydrogenase: QSV55_01225.
  Nicotinate D-ribonucleoside <=> Nicotinate. Nicotinate D-ribonucleoside + Orthophosphate <=> Nicotinate + alpha-D-Ribose 1-phosphate + H+ (R02295, EC 2.4.2.1). Catalysed by purine-nucleoside phosphorylase: deoD (QSV55_01105).
  Nicotinamide D-ribonucleotide <=> NAD+. ATP + Nicotinamide D-ribonucleotide <=> Diphosphate + NAD+ (R00137, EC 2.7.7.18). Catalysed by nicotinate-nucleotide adenylyltransferase: nadD.
  Nicotinamide-beta-riboside <=> Nicotinamide. Nicotinamide-beta-riboside + Orthophosphate <=> Nicotinamide + alpha-D-Ribose 1-phosphate (R02294, EC 2.4.2.1). Catalysed by purine-nucleoside phosphorylase: deoD.
